L-leucine biosynthesis in Chlorella sorokiniana

Class: Amino-acid biosynthesis. Proteins placed by automatic annotation (unreviewed entries).

Sub-pathway: L-leucine from 3-methyl-2-oxobutanoate
Step 1 of 4: 2-isopropylmalate synthase (EC 2.3.3.13). Genes: C2E21_1316 (A0A2P6U3E9)
  3-methyl-2-oxobutanoate + acetyl-CoA + H2O = (2S)-2-isopropylmalate + CoA + H(+) [RHEA:21524]
Step 3 of 4: 3-isopropylmalate dehydrogenase (EC 1.1.1.85). Genes: C2E21_8987 (A0A2P6TD17)
  (2R,3S)-3-isopropylmalate + NAD(+) = 4-methyl-2-oxopentanoate + CO2 + NADH [RHEA:32271]

Not placed at a step:
Other members. Genes: C2E21_9506 (A0A2P6TB82)
